Spontaneous Fractures
Mus musculus, Rat Genome Database disease ontology annotations

Fractures occurring as a result of disease of a bone or from some undiscoverable cause, and not due to trauma. (Dorland, 27th ed)

Identifier: DOID:9005827
Synonyms: Pathological Fracture; Pathological Fractures; Pathologic Fracture; Pathologic Fractures; Spontaneous Fracture
Parent terms: is a Bone Fractures
Evidence codes: ISO sequence orthology

Genes annotated directly (5):
- Agxt (alanine-glyoxylate aminotransferase): ISO from ClinVar PMID:25741868
- Col1a1 (collagen, type I, alpha 1): ISO from ClinVar PMID:25741868
- Klhl40 (kelch-like 40): ISO from ClinVar PMID:23746549
- Mc4r (melanocortin 4 receptor): ISO from ClinVar PMID:10199800
- Ugp2 (UDP-glucose pyrophosphorylase 2): ISO from ClinVar PMID:25741868
